Organism: Musa acuminata
Source: PlantRegMap (part 7 of 10)
Method: promoter scan with the factor's binding motif, no further support

Genes with the motif in their promoter, continued:
GSMUA_Achr6G11600_001, GSMUA_Achr6G11660_001, GSMUA_Achr6G11670_001, GSMUA_Achr6G11690_001, GSMUA_Achr6G11710_001, GSMUA_Achr6G11810_001, GSMUA_Achr6G11830_001, GSMUA_Achr6G11840_001, GSMUA_Achr6G11870_001, GSMUA_Achr6G11880_001, GSMUA_Achr6G11890_001, GSMUA_Achr6G11900_001, GSMUA_Achr6G11920_001, GSMUA_Achr6G11950_001, GSMUA_Achr6G11960_001, GSMUA_Achr6G11970_001, GSMUA_Achr6G11990_001, GSMUA_Achr6G12000_001, GSMUA_Achr6G12020_001, GSMUA_Achr6G12050_001, GSMUA_Achr6G12070_001, GSMUA_Achr6G12080_001, GSMUA_Achr6G12090_001, GSMUA_Achr6G12110_001, GSMUA_Achr6G12150_001,
GSMUA_Achr6G12160_001, GSMUA_Achr6G12170_001, GSMUA_Achr6G12210_001, GSMUA_Achr6G12260_001, GSMUA_Achr6G12320_001, GSMUA_Achr6G12330_001, GSMUA_Achr6G12350_001, GSMUA_Achr6G12370_001, GSMUA_Achr6G12420_001, GSMUA_Achr6G12450_001, GSMUA_Achr6G12460_001, GSMUA_Achr6G12500_001, GSMUA_Achr6G12510_001, GSMUA_Achr6G12530_001, GSMUA_Achr6G12550_001, GSMUA_Achr6G12560_001, GSMUA_Achr6G12600_001, GSMUA_Achr6G12700_001, GSMUA_Achr6G12830_001, GSMUA_Achr6G12840_001, GSMUA_Achr6G12890_001, GSMUA_Achr6G12940_001, GSMUA_Achr6G12960_001, GSMUA_Achr6G12970_001, GSMUA_Achr6G13010_001,
GSMUA_Achr6G13080_001, GSMUA_Achr6G13090_001, GSMUA_Achr6G13100_001, GSMUA_Achr6G13110_001, GSMUA_Achr6G13120_001, GSMUA_Achr6G13140_001, GSMUA_Achr6G13190_001, GSMUA_Achr6G13290_001, GSMUA_Achr6G13300_001, GSMUA_Achr6G13400_001, GSMUA_Achr6G13410_001, GSMUA_Achr6G13420_001, GSMUA_Achr6G13430_001, GSMUA_Achr6G13450_001, GSMUA_Achr6G13460_001, GSMUA_Achr6G13490_001, GSMUA_Achr6G13530_001, GSMUA_Achr6G13560_001, GSMUA_Achr6G13580_001, GSMUA_Achr6G13590_001, GSMUA_Achr6G13620_001, GSMUA_Achr6G13630_001, GSMUA_Achr6G13660_001, GSMUA_Achr6G13700_001, GSMUA_Achr6G13710_001,
GSMUA_Achr6G13730_001, GSMUA_Achr6G13740_001, GSMUA_Achr6G13770_001, GSMUA_Achr6G13780_001, GSMUA_Achr6G13782_001, GSMUA_Achr6G13820_001, GSMUA_Achr6G13880_001, GSMUA_Achr6G13920_001, GSMUA_Achr6G13930_001, GSMUA_Achr6G13970_001, GSMUA_Achr6G13990_001, GSMUA_Achr6G14000_001, GSMUA_Achr6G14050_001, GSMUA_Achr6G14090_001, GSMUA_Achr6G14130_001, GSMUA_Achr6G14140_001, GSMUA_Achr6G14150_001, GSMUA_Achr6G14160_001, GSMUA_Achr6G14230_001, GSMUA_Achr6G14240_001, GSMUA_Achr6G14270_001, GSMUA_Achr6G14300_001, GSMUA_Achr6G14340_001, GSMUA_Achr6G14360_001, GSMUA_Achr6G14390_001,
GSMUA_Achr6G14420_001, GSMUA_Achr6G14450_001, GSMUA_Achr6G14500_001, GSMUA_Achr6G14510_001, GSMUA_Achr6G14520_001, GSMUA_Achr6G14540_001, GSMUA_Achr6G14550_001, GSMUA_Achr6G14610_001, GSMUA_Achr6G14640_001, GSMUA_Achr6G14650_001, GSMUA_Achr6G14680_001, GSMUA_Achr6G14690_001, GSMUA_Achr6G14700_001, GSMUA_Achr6G14730_001, GSMUA_Achr6G14750_001, GSMUA_Achr6G14760_001, GSMUA_Achr6G14770_001, GSMUA_Achr6G14790_001, GSMUA_Achr6G14820_001, GSMUA_Achr6G14830_001, GSMUA_Achr6G14840_001, GSMUA_Achr6G14850_001, GSMUA_Achr6G14870_001, GSMUA_Achr6G14930_001, GSMUA_Achr6G14970_001,
GSMUA_Achr6G15020_001, GSMUA_Achr6G15040_001, GSMUA_Achr6G15070_001, GSMUA_Achr6G15100_001, GSMUA_Achr6G15110_001, GSMUA_Achr6G15120_001, GSMUA_Achr6G15140_001, GSMUA_Achr6G15150_001, GSMUA_Achr6G15180_001, GSMUA_Achr6G15190_001, GSMUA_Achr6G15200_001, GSMUA_Achr6G15210_001, GSMUA_Achr6G15220_001, GSMUA_Achr6G15230_001, GSMUA_Achr6G15240_001, GSMUA_Achr6G15290_001, GSMUA_Achr6G15350_001, GSMUA_Achr6G15360_001, GSMUA_Achr6G15390_001, GSMUA_Achr6G15392_001, GSMUA_Achr6G15393_001, GSMUA_Achr6G15394_001, GSMUA_Achr6G15430_001, GSMUA_Achr6G15470_001, GSMUA_Achr6G15480_001,
GSMUA_Achr6G15510_001, GSMUA_Achr6G15540_001, GSMUA_Achr6G15570_001, GSMUA_Achr6G15580_001, GSMUA_Achr6G15600_001, GSMUA_Achr6G15610_001, GSMUA_Achr6G15640_001, GSMUA_Achr6G15650_001, GSMUA_Achr6G15670_001, GSMUA_Achr6G15680_001, GSMUA_Achr6G15710_001, GSMUA_Achr6G15720_001, GSMUA_Achr6G15730_001, GSMUA_Achr6G15760_001, GSMUA_Achr6G15770_001, GSMUA_Achr6G15790_001, GSMUA_Achr6G15810_001, GSMUA_Achr6G15820_001, GSMUA_Achr6G15850_001, GSMUA_Achr6G15870_001, GSMUA_Achr6G15890_001, GSMUA_Achr6G15900_001, GSMUA_Achr6G15930_001, GSMUA_Achr6G15970_001, GSMUA_Achr6G15990_001,
GSMUA_Achr6G16000_001, GSMUA_Achr6G16020_001, GSMUA_Achr6G16030_001, GSMUA_Achr6G16070_001, GSMUA_Achr6G16090_001, GSMUA_Achr6G16140_001, GSMUA_Achr6G16160_001, GSMUA_Achr6G16190_001, GSMUA_Achr6G16220_001, GSMUA_Achr6G16240_001, GSMUA_Achr6G16260_001, GSMUA_Achr6G16270_001, GSMUA_Achr6G16280_001, GSMUA_Achr6G16370_001, GSMUA_Achr6G16380_001, GSMUA_Achr6G16410_001, GSMUA_Achr6G16420_001, GSMUA_Achr6G16440_001, GSMUA_Achr6G16450_001, GSMUA_Achr6G16490_001, GSMUA_Achr6G16500_001, GSMUA_Achr6G16560_001, GSMUA_Achr6G16620_001, GSMUA_Achr6G16660_001, GSMUA_Achr6G16670_001,
GSMUA_Achr6G16680_001, GSMUA_Achr6G16690_001, GSMUA_Achr6G16713_001, GSMUA_Achr6G16715_001, GSMUA_Achr6G16720_001, GSMUA_Achr6G16730_001, GSMUA_Achr6G16740_001, GSMUA_Achr6G16750_001, GSMUA_Achr6G16770_001, GSMUA_Achr6G16800_001, GSMUA_Achr6G16810_001, GSMUA_Achr6G16820_001, GSMUA_Achr6G16830_001, GSMUA_Achr6G16840_001, GSMUA_Achr6G16850_001, GSMUA_Achr6G16870_001, GSMUA_Achr6G16880_001, GSMUA_Achr6G16920_001, GSMUA_Achr6G16930_001, GSMUA_Achr6G16970_001, GSMUA_Achr6G16980_001, GSMUA_Achr6G16990_001, GSMUA_Achr6G17000_001, GSMUA_Achr6G17010_001, GSMUA_Achr6G17090_001,
GSMUA_Achr6G17110_001, GSMUA_Achr6G17120_001, GSMUA_Achr6G17140_001, GSMUA_Achr6G17230_001, GSMUA_Achr6G17250_001, GSMUA_Achr6G17280_001, GSMUA_Achr6G17330_001, GSMUA_Achr6G17350_001, GSMUA_Achr6G17380_001, GSMUA_Achr6G17390_001, GSMUA_Achr6G17400_001, GSMUA_Achr6G17410_001, GSMUA_Achr6G17420_001, GSMUA_Achr6G17430_001, GSMUA_Achr6G17500_001, GSMUA_Achr6G17510_001, GSMUA_Achr6G17520_001, GSMUA_Achr6G17530_001, GSMUA_Achr6G17630_001, GSMUA_Achr6G17650_001, GSMUA_Achr6G17670_001, GSMUA_Achr6G17680_001, GSMUA_Achr6G17690_001, GSMUA_Achr6G17700_001, GSMUA_Achr6G17740_001,
GSMUA_Achr6G17750_001, GSMUA_Achr6G17760_001, GSMUA_Achr6G17770_001, GSMUA_Achr6G17790_001, GSMUA_Achr6G17840_001, GSMUA_Achr6G17850_001, GSMUA_Achr6G17860_001, GSMUA_Achr6G17870_001, GSMUA_Achr6G17910_001, GSMUA_Achr6G17920_001, GSMUA_Achr6G17970_001, GSMUA_Achr6G17980_001, GSMUA_Achr6G17990_001, GSMUA_Achr6G18000_001, GSMUA_Achr6G18060_001, GSMUA_Achr6G18070_001, GSMUA_Achr6G18090_001, GSMUA_Achr6G18100_001, GSMUA_Achr6G18140_001, GSMUA_Achr6G18260_001, GSMUA_Achr6G18270_001, GSMUA_Achr6G18280_001, GSMUA_Achr6G18310_001, GSMUA_Achr6G18320_001, GSMUA_Achr6G18370_001,
GSMUA_Achr6G18400_001, GSMUA_Achr6G18420_001, GSMUA_Achr6G18430_001, GSMUA_Achr6G18480_001, GSMUA_Achr6G18540_001, GSMUA_Achr6G18560_001, GSMUA_Achr6G18580_001, GSMUA_Achr6G18592_001, GSMUA_Achr6G18600_001, GSMUA_Achr6G18620_001, GSMUA_Achr6G18680_001, GSMUA_Achr6G18700_001, GSMUA_Achr6G18730_001, GSMUA_Achr6G18750_001, GSMUA_Achr6G18760_001, GSMUA_Achr6G18770_001, GSMUA_Achr6G18780_001, GSMUA_Achr6G18800_001, GSMUA_Achr6G18900_001, GSMUA_Achr6G18930_001, GSMUA_Achr6G18950_001, GSMUA_Achr6G18990_001, GSMUA_Achr6G19020_001, GSMUA_Achr6G19040_001, GSMUA_Achr6G19050_001,
GSMUA_Achr6G19060_001, GSMUA_Achr6G19080_001, GSMUA_Achr6G19140_001, GSMUA_Achr6G19150_001, GSMUA_Achr6G19160_001, GSMUA_Achr6G19180_001, GSMUA_Achr6G19230_001, GSMUA_Achr6G19240_001, GSMUA_Achr6G19250_001, GSMUA_Achr6G19260_001, GSMUA_Achr6G19300_001, GSMUA_Achr6G19320_001, GSMUA_Achr6G19370_001, GSMUA_Achr6G19430_001, GSMUA_Achr6G19460_001, GSMUA_Achr6G19480_001, GSMUA_Achr6G19500_001, GSMUA_Achr6G19530_001, GSMUA_Achr6G19550_001, GSMUA_Achr6G19590_001, GSMUA_Achr6G19600_001, GSMUA_Achr6G19630_001, GSMUA_Achr6G19640_001, GSMUA_Achr6G19650_001, GSMUA_Achr6G19680_001,
GSMUA_Achr6G19710_001, GSMUA_Achr6G19790_001, GSMUA_Achr6G19800_001, GSMUA_Achr6G19802_001, GSMUA_Achr6G19820_001, GSMUA_Achr6G19830_001, GSMUA_Achr6G19840_001, GSMUA_Achr6G19880_001, GSMUA_Achr6G19890_001, GSMUA_Achr6G19950_001, GSMUA_Achr6G19990_001, GSMUA_Achr6G20050_001, GSMUA_Achr6G20060_001, GSMUA_Achr6G20080_001, GSMUA_Achr6G20140_001, GSMUA_Achr6G20160_001, GSMUA_Achr6G20200_001, GSMUA_Achr6G20230_001, GSMUA_Achr6G20240_001, GSMUA_Achr6G20270_001, GSMUA_Achr6G20300_001, GSMUA_Achr6G20350_001, GSMUA_Achr6G20360_001, GSMUA_Achr6G20420_001, GSMUA_Achr6G20450_001,
GSMUA_Achr6G20460_001, GSMUA_Achr6G20510_001, GSMUA_Achr6G20540_001, GSMUA_Achr6G20570_001, GSMUA_Achr6G20660_001, GSMUA_Achr6G20740_001, GSMUA_Achr6G20760_001, GSMUA_Achr6G20780_001, GSMUA_Achr6G20800_001, GSMUA_Achr6G20840_001, GSMUA_Achr6G20850_001, GSMUA_Achr6G20860_001, GSMUA_Achr6G20880_001, GSMUA_Achr6G20930_001, GSMUA_Achr6G20960_001, GSMUA_Achr6G21060_001, GSMUA_Achr6G21070_001, GSMUA_Achr6G21090_001, GSMUA_Achr6G21120_001, GSMUA_Achr6G21150_001, GSMUA_Achr6G21220_001, GSMUA_Achr6G21270_001, GSMUA_Achr6G21300_001, GSMUA_Achr6G21320_001, GSMUA_Achr6G21360_001,
GSMUA_Achr6G21370_001, GSMUA_Achr6G21380_001, GSMUA_Achr6G21410_001, GSMUA_Achr6G21450_001, GSMUA_Achr6G21470_001, GSMUA_Achr6G21490_001, GSMUA_Achr6G21500_001, GSMUA_Achr6G21510_001, GSMUA_Achr6G21540_001, GSMUA_Achr6G21550_001, GSMUA_Achr6G21600_001, GSMUA_Achr6G21610_001, GSMUA_Achr6G21640_001, GSMUA_Achr6G21690_001, GSMUA_Achr6G21710_001, GSMUA_Achr6G21760_001, GSMUA_Achr6G21770_001, GSMUA_Achr6G21790_001, GSMUA_Achr6G21830_001, GSMUA_Achr6G21890_001, GSMUA_Achr6G21910_001, GSMUA_Achr6G21920_001, GSMUA_Achr6G21930_001, GSMUA_Achr6G22000_001, GSMUA_Achr6G22030_001,
GSMUA_Achr6G22080_001, GSMUA_Achr6G22090_001, GSMUA_Achr6G22120_001, GSMUA_Achr6G22140_001, GSMUA_Achr6G22230_001, GSMUA_Achr6G22240_001, GSMUA_Achr6G22310_001, GSMUA_Achr6G22320_001, GSMUA_Achr6G22340_001, GSMUA_Achr6G22350_001, GSMUA_Achr6G22380_001, GSMUA_Achr6G22390_001, GSMUA_Achr6G22420_001, GSMUA_Achr6G22490_001, GSMUA_Achr6G22500_001, GSMUA_Achr6G22510_001, GSMUA_Achr6G22530_001, GSMUA_Achr6G22550_001, GSMUA_Achr6G22560_001, GSMUA_Achr6G22580_001, GSMUA_Achr6G22600_001, GSMUA_Achr6G22620_001, GSMUA_Achr6G22650_001, GSMUA_Achr6G22660_001, GSMUA_Achr6G22670_001,
GSMUA_Achr6G22680_001, GSMUA_Achr6G22690_001, GSMUA_Achr6G22720_001, GSMUA_Achr6G22730_001, GSMUA_Achr6G22760_001, GSMUA_Achr6G22860_001, GSMUA_Achr6G22870_001, GSMUA_Achr6G22890_001, GSMUA_Achr6G22910_001, GSMUA_Achr6G22930_001, GSMUA_Achr6G22960_001, GSMUA_Achr6G22990_001, GSMUA_Achr6G23010_001, GSMUA_Achr6G23060_001, GSMUA_Achr6G23070_001, GSMUA_Achr6G23140_001, GSMUA_Achr6G23180_001, GSMUA_Achr6G23190_001, GSMUA_Achr6G23250_001, GSMUA_Achr6G23280_001, GSMUA_Achr6G23350_001, GSMUA_Achr6G23380_001, GSMUA_Achr6G23470_001, GSMUA_Achr6G23500_001, GSMUA_Achr6G23510_001,
GSMUA_Achr6G23540_001, GSMUA_Achr6G23550_001, GSMUA_Achr6G23620_001, GSMUA_Achr6G23670_001, GSMUA_Achr6G23680_001, GSMUA_Achr6G23700_001, GSMUA_Achr6G23730_001, GSMUA_Achr6G23740_001, GSMUA_Achr6G23750_001, GSMUA_Achr6G23770_001, GSMUA_Achr6G23780_001, GSMUA_Achr6G23792_001, GSMUA_Achr6G23830_001, GSMUA_Achr6G23840_001, GSMUA_Achr6G23860_001, GSMUA_Achr6G23870_001, GSMUA_Achr6G23890_001, GSMUA_Achr6G23900_001, GSMUA_Achr6G23950_001, GSMUA_Achr6G23990_001, GSMUA_Achr6G24030_001, GSMUA_Achr6G24050_001, GSMUA_Achr6G24070_001, GSMUA_Achr6G24090_001, GSMUA_Achr6G24100_001,
GSMUA_Achr6G24110_001, GSMUA_Achr6G24140_001, GSMUA_Achr6G24170_001, GSMUA_Achr6G24180_001, GSMUA_Achr6G24200_001, GSMUA_Achr6G24210_001, GSMUA_Achr6G24220_001, GSMUA_Achr6G24240_001, GSMUA_Achr6G24260_001, GSMUA_Achr6G24270_001, GSMUA_Achr6G24280_001, GSMUA_Achr6G24290_001, GSMUA_Achr6G24320_001, GSMUA_Achr6G24390_001, GSMUA_Achr6G24440_001, GSMUA_Achr6G24480_001, GSMUA_Achr6G24490_001, GSMUA_Achr6G24500_001, GSMUA_Achr6G24550_001, GSMUA_Achr6G24560_001, GSMUA_Achr6G24580_001, GSMUA_Achr6G24600_001, GSMUA_Achr6G24660_001, GSMUA_Achr6G24690_001, GSMUA_Achr6G24710_001,
GSMUA_Achr6G24780_001, GSMUA_Achr6G24790_001, GSMUA_Achr6G24800_001, GSMUA_Achr6G24810_001, GSMUA_Achr6G24830_001, GSMUA_Achr6G24840_001, GSMUA_Achr6G24920_001, GSMUA_Achr6G24940_001, GSMUA_Achr6G24980_001, GSMUA_Achr6G25010_001, GSMUA_Achr6G25030_001, GSMUA_Achr6G25190_001, GSMUA_Achr6G25200_001, GSMUA_Achr6G25230_001, GSMUA_Achr6G25240_001, GSMUA_Achr6G25260_001, GSMUA_Achr6G25280_001, GSMUA_Achr6G25310_001, GSMUA_Achr6G25340_001, GSMUA_Achr6G25360_001, GSMUA_Achr6G25370_001, GSMUA_Achr6G25380_001, GSMUA_Achr6G25410_001, GSMUA_Achr6G25420_001, GSMUA_Achr6G25430_001,
GSMUA_Achr6G25460_001, GSMUA_Achr6G25480_001, GSMUA_Achr6G25500_001, GSMUA_Achr6G25530_001, GSMUA_Achr6G25550_001, GSMUA_Achr6G25570_001, GSMUA_Achr6G25590_001, GSMUA_Achr6G25630_001, GSMUA_Achr6G25670_001, GSMUA_Achr6G25690_001, GSMUA_Achr6G25700_001, GSMUA_Achr6G25710_001, GSMUA_Achr6G25780_001, GSMUA_Achr6G25810_001, GSMUA_Achr6G25830_001, GSMUA_Achr6G26100_001, GSMUA_Achr6G26110_001, GSMUA_Achr6G26130_001, GSMUA_Achr6G26150_001, GSMUA_Achr6G26160_001, GSMUA_Achr6G26170_001, GSMUA_Achr6G26280_001, GSMUA_Achr6G26340_001, GSMUA_Achr6G26390_001, GSMUA_Achr6G26400_001,
GSMUA_Achr6G26410_001, GSMUA_Achr6G26420_001, GSMUA_Achr6G26450_001, GSMUA_Achr6G26530_001, GSMUA_Achr6G26560_001, GSMUA_Achr6G26580_001, GSMUA_Achr6G26600_001, GSMUA_Achr6G26620_001, GSMUA_Achr6G26700_001, GSMUA_Achr6G26710_001, GSMUA_Achr6G26720_001, GSMUA_Achr6G26730_001, GSMUA_Achr6G26790_001, GSMUA_Achr6G26820_001, GSMUA_Achr6G26830_001, GSMUA_Achr6G26840_001, GSMUA_Achr6G26850_001, GSMUA_Achr6G26860_001, GSMUA_Achr6G26930_001, GSMUA_Achr6G26940_001, GSMUA_Achr6G27020_001, GSMUA_Achr6G27080_001, GSMUA_Achr6G27090_001, GSMUA_Achr6G27100_001, GSMUA_Achr6G27140_001,
GSMUA_Achr6G27160_001, GSMUA_Achr6G27190_001, GSMUA_Achr6G27200_001, GSMUA_Achr6G27240_001, GSMUA_Achr6G27250_001, GSMUA_Achr6G27270_001, GSMUA_Achr6G27290_001, GSMUA_Achr6G27330_001, GSMUA_Achr6G27430_001, GSMUA_Achr6G27450_001, GSMUA_Achr6G27470_001, GSMUA_Achr6G27480_001, GSMUA_Achr6G27510_001, GSMUA_Achr6G27540_001, GSMUA_Achr6G27610_001, GSMUA_Achr6G27630_001, GSMUA_Achr6G27650_001, GSMUA_Achr6G27680_001, GSMUA_Achr6G27690_001, GSMUA_Achr6G27740_001, GSMUA_Achr6G27750_001, GSMUA_Achr6G27760_001, GSMUA_Achr6G27770_001, GSMUA_Achr6G27780_001, GSMUA_Achr6G27790_001,
GSMUA_Achr6G27800_001, GSMUA_Achr6G27820_001, GSMUA_Achr6G27840_001, GSMUA_Achr6G27850_001, GSMUA_Achr6G27870_001, GSMUA_Achr6G27900_001, GSMUA_Achr6G27960_001, GSMUA_Achr6G27970_001, GSMUA_Achr6G27980_001, GSMUA_Achr6G27990_001, GSMUA_Achr6G28030_001, GSMUA_Achr6G28040_001, GSMUA_Achr6G28050_001, GSMUA_Achr6G28170_001, GSMUA_Achr6G28180_001, GSMUA_Achr6G28260_001, GSMUA_Achr6G28340_001, GSMUA_Achr6G28360_001, GSMUA_Achr6G28370_001, GSMUA_Achr6G28390_001, GSMUA_Achr6G28410_001, GSMUA_Achr6G28420_001, GSMUA_Achr6G28430_001, GSMUA_Achr6G28480_001, GSMUA_Achr6G28550_001,
GSMUA_Achr6G28560_001, GSMUA_Achr6G28570_001, GSMUA_Achr6G28600_001, GSMUA_Achr6G28630_001, GSMUA_Achr6G28720_001, GSMUA_Achr6G28730_001, GSMUA_Achr6G28760_001, GSMUA_Achr6G28770_001, GSMUA_Achr6G28780_001, GSMUA_Achr6G28790_001, GSMUA_Achr6G28820_001, GSMUA_Achr6G28840_001, GSMUA_Achr6G28910_001, GSMUA_Achr6G29000_001, GSMUA_Achr6G29020_001, GSMUA_Achr6G29030_001, GSMUA_Achr6G29040_001, GSMUA_Achr6G29050_001, GSMUA_Achr6G29080_001, GSMUA_Achr6G29090_001, GSMUA_Achr6G29100_001, GSMUA_Achr6G29160_001, GSMUA_Achr6G29180_001, GSMUA_Achr6G29240_001, GSMUA_Achr6G29270_001,
GSMUA_Achr6G29280_001, GSMUA_Achr6G29310_001, GSMUA_Achr6G29320_001, GSMUA_Achr6G29340_001, GSMUA_Achr6G29390_001, GSMUA_Achr6G29400_001, GSMUA_Achr6G29410_001, GSMUA_Achr6G29420_001, GSMUA_Achr6G29450_001, GSMUA_Achr6G29500_001, GSMUA_Achr6G29520_001, GSMUA_Achr6G29540_001, GSMUA_Achr6G29560_001, GSMUA_Achr6G29580_001, GSMUA_Achr6G29590_001, GSMUA_Achr6G29600_001, GSMUA_Achr6G29610_001, GSMUA_Achr6G29620_001, GSMUA_Achr6G29640_001, GSMUA_Achr6G29660_001, GSMUA_Achr6G29690_001, GSMUA_Achr6G29750_001, GSMUA_Achr6G29760_001, GSMUA_Achr6G29780_001, GSMUA_Achr6G29790_001,
GSMUA_Achr6G29800_001, GSMUA_Achr6G29810_001, GSMUA_Achr6G29820_001, GSMUA_Achr6G29830_001, GSMUA_Achr6G29850_001, GSMUA_Achr6G29890_001, GSMUA_Achr6G29892_001, GSMUA_Achr6G29900_001, GSMUA_Achr6G29910_001, GSMUA_Achr6G29920_001, GSMUA_Achr6G29950_001, GSMUA_Achr6G29970_001, GSMUA_Achr6G29990_001, GSMUA_Achr6G30050_001, GSMUA_Achr6G30080_001, GSMUA_Achr6G30090_001, GSMUA_Achr6G30120_001, GSMUA_Achr6G30150_001, GSMUA_Achr6G30210_001, GSMUA_Achr6G30230_001, GSMUA_Achr6G30290_001, GSMUA_Achr6G30390_001, GSMUA_Achr6G30460_001, GSMUA_Achr6G30470_001, GSMUA_Achr6G30510_001,
GSMUA_Achr6G30550_001, GSMUA_Achr6G30610_001, GSMUA_Achr6G30620_001, GSMUA_Achr6G30640_001, GSMUA_Achr6G30660_001, GSMUA_Achr6G30680_001, GSMUA_Achr6G30720_001, GSMUA_Achr6G30750_001, GSMUA_Achr6G30800_001, GSMUA_Achr6G30850_001, GSMUA_Achr6G30880_001, GSMUA_Achr6G30890_001, GSMUA_Achr6G30900_001, GSMUA_Achr6G30910_001, GSMUA_Achr6G30950_001, GSMUA_Achr6G31000_001, GSMUA_Achr6G31040_001, GSMUA_Achr6G31070_001, GSMUA_Achr6G31080_001, GSMUA_Achr6G31140_001, GSMUA_Achr6G31200_001, GSMUA_Achr6G31210_001, GSMUA_Achr6G31220_001, GSMUA_Achr6G31240_001, GSMUA_Achr6G31320_001,
GSMUA_Achr6G31390_001, GSMUA_Achr6G31440_001, GSMUA_Achr6G31470_001, GSMUA_Achr6G31500_001, GSMUA_Achr6G31510_001, GSMUA_Achr6G31530_001, GSMUA_Achr6G31540_001, GSMUA_Achr6G31560_001, GSMUA_Achr6G31580_001, GSMUA_Achr6G31590_001, GSMUA_Achr6G31592_001, GSMUA_Achr6G31610_001, GSMUA_Achr6G31622_001, GSMUA_Achr6G31640_001, GSMUA_Achr6G31680_001, GSMUA_Achr6G31690_001, GSMUA_Achr6G31710_001, GSMUA_Achr6G31720_001, GSMUA_Achr6G31740_001, GSMUA_Achr6G31750_001, GSMUA_Achr6G31790_001, GSMUA_Achr6G31800_001, GSMUA_Achr6G31810_001, GSMUA_Achr6G31850_001, GSMUA_Achr6G31860_001,
GSMUA_Achr6G31890_001, GSMUA_Achr6G31940_001, GSMUA_Achr6G31970_001, GSMUA_Achr6G32030_001, GSMUA_Achr6G32070_001, GSMUA_Achr6G32080_001, GSMUA_Achr6G32100_001, GSMUA_Achr6G32170_001, GSMUA_Achr6G32180_001, GSMUA_Achr6G32280_001, GSMUA_Achr6G32310_001, GSMUA_Achr6G32330_001, GSMUA_Achr6G32350_001, GSMUA_Achr6G32360_001, GSMUA_Achr6G32370_001, GSMUA_Achr6G32400_001, GSMUA_Achr6G32420_001, GSMUA_Achr6G32500_001, GSMUA_Achr6G32510_001, GSMUA_Achr6G32530_001, GSMUA_Achr6G32550_001, GSMUA_Achr6G32560_001, GSMUA_Achr6G32580_001, GSMUA_Achr6G32590_001, GSMUA_Achr6G32600_001,
GSMUA_Achr6G32610_001, GSMUA_Achr6G32720_001, GSMUA_Achr6G32730_001, GSMUA_Achr6G32740_001, GSMUA_Achr6G32750_001, GSMUA_Achr6G32760_001, GSMUA_Achr6G32780_001, GSMUA_Achr6G32790_001, GSMUA_Achr6G32820_001, GSMUA_Achr6G32830_001, GSMUA_Achr6G32840_001, GSMUA_Achr6G32850_001, GSMUA_Achr6G32860_001, GSMUA_Achr6G32870_001, GSMUA_Achr6G32890_001, GSMUA_Achr6G32910_001, GSMUA_Achr6G32930_001, GSMUA_Achr6G32990_001, GSMUA_Achr6G33050_001, GSMUA_Achr6G33070_001, GSMUA_Achr6G33080_001, GSMUA_Achr6G33090_001, GSMUA_Achr6G33140_001, GSMUA_Achr6G33180_001, GSMUA_Achr6G33210_001,
GSMUA_Achr6G33220_001, GSMUA_Achr6G33270_001, GSMUA_Achr6G33280_001, GSMUA_Achr6G33290_001, GSMUA_Achr6G33410_001, GSMUA_Achr6G33430_001, GSMUA_Achr6G33440_001, GSMUA_Achr6G33450_001, GSMUA_Achr6G33460_001, GSMUA_Achr6G33510_001, GSMUA_Achr6G33540_001, GSMUA_Achr6G33550_001, GSMUA_Achr6G33580_001, GSMUA_Achr6G33600_001, GSMUA_Achr6G33610_001, GSMUA_Achr6G33620_001, GSMUA_Achr6G33640_001, GSMUA_Achr6G33650_001, GSMUA_Achr6G33710_001, GSMUA_Achr6G33720_001, GSMUA_Achr6G33750_001, GSMUA_Achr6G33760_001, GSMUA_Achr6G33770_001, GSMUA_Achr6G33800_001, GSMUA_Achr6G33810_001,
GSMUA_Achr6G33830_001, GSMUA_Achr6G33930_001, GSMUA_Achr6G33940_001, GSMUA_Achr6G33950_001, GSMUA_Achr6G34000_001, GSMUA_Achr6G34040_001, GSMUA_Achr6G34060_001, GSMUA_Achr6G34070_001, GSMUA_Achr6G34080_001, GSMUA_Achr6G34110_001, GSMUA_Achr6G34130_001, GSMUA_Achr6G34210_001, GSMUA_Achr6G34220_001, GSMUA_Achr6G34250_001, GSMUA_Achr6G34260_001, GSMUA_Achr6G34350_001, GSMUA_Achr6G34370_001, GSMUA_Achr6G34400_001, GSMUA_Achr6G34410_001, GSMUA_Achr6G34480_001, GSMUA_Achr6G34520_001, GSMUA_Achr6G34530_001, GSMUA_Achr6G34560_001, GSMUA_Achr6G34610_001, GSMUA_Achr6G34620_001,
GSMUA_Achr6G34650_001, GSMUA_Achr6G34660_001, GSMUA_Achr6G34680_001, GSMUA_Achr6G34730_001, GSMUA_Achr6G34760_001, GSMUA_Achr6G34780_001, GSMUA_Achr6G34800_001, GSMUA_Achr6G34830_001, GSMUA_Achr6G34900_001, GSMUA_Achr6G34940_001, GSMUA_Achr6G34950_001, GSMUA_Achr6G34970_001, GSMUA_Achr6G34980_001, GSMUA_Achr6G35000_001, GSMUA_Achr6G35040_001, GSMUA_Achr6G35080_001, GSMUA_Achr6G35100_001, GSMUA_Achr6G35110_001, GSMUA_Achr6G35122_001, GSMUA_Achr6G35123_001, GSMUA_Achr6G35130_001, GSMUA_Achr6G35140_001, GSMUA_Achr6G35160_001, GSMUA_Achr6G35200_001, GSMUA_Achr6G35220_001,
GSMUA_Achr6G35230_001, GSMUA_Achr6G35290_001, GSMUA_Achr6G35300_001, GSMUA_Achr6G35360_001, GSMUA_Achr6G35370_001, GSMUA_Achr6G35380_001, GSMUA_Achr6G35420_001, GSMUA_Achr6G35450_001, GSMUA_Achr6G35560_001, GSMUA_Achr6G35600_001, GSMUA_Achr6G35610_001, GSMUA_Achr6G35620_001, GSMUA_Achr6G35650_001, GSMUA_Achr6G35670_001, GSMUA_Achr6G35700_001, GSMUA_Achr6G35710_001, GSMUA_Achr6G35740_001, GSMUA_Achr6G35750_001, GSMUA_Achr6G35770_001, GSMUA_Achr6G35790_001, GSMUA_Achr6G35800_001, GSMUA_Achr6G35820_001, GSMUA_Achr6G35840_001, GSMUA_Achr6G35850_001, GSMUA_Achr6G35870_001,
GSMUA_Achr6G35880_001, GSMUA_Achr6G35890_001, GSMUA_Achr6G35900_001, GSMUA_Achr6G35930_001, GSMUA_Achr6G35940_001, GSMUA_Achr6G35950_001, GSMUA_Achr6G35970_001, GSMUA_Achr6G36080_001, GSMUA_Achr6G36090_001, GSMUA_Achr6G36130_001, GSMUA_Achr6G36150_001, GSMUA_Achr6G36220_001, GSMUA_Achr6G36270_001, GSMUA_Achr6G36300_001, GSMUA_Achr6G36360_001, GSMUA_Achr6G36490_001, GSMUA_Achr6G36500_001, GSMUA_Achr6G36510_001, GSMUA_Achr6G36540_001, GSMUA_Achr6G36580_001, GSMUA_Achr6G36610_001, GSMUA_Achr6G36620_001, GSMUA_Achr6G36640_001, GSMUA_Achr6G36710_001, GSMUA_Achr6G36730_001,
GSMUA_Achr6G36740_001, GSMUA_Achr6G36750_001, GSMUA_Achr6G36780_001, GSMUA_Achr6G36790_001, GSMUA_Achr6G36830_001, GSMUA_Achr6G36910_001, GSMUA_Achr6G36930_001, GSMUA_Achr6G36960_001, GSMUA_Achr7G00060_001, GSMUA_Achr7G00070_001, GSMUA_Achr7G00100_001, GSMUA_Achr7G00120_001, GSMUA_Achr7G00140_001, GSMUA_Achr7G00150_001, GSMUA_Achr7G00170_001, GSMUA_Achr7G00180_001, GSMUA_Achr7G00200_001, GSMUA_Achr7G00210_001, GSMUA_Achr7G00220_001, GSMUA_Achr7G00250_001, GSMUA_Achr7G00270_001, GSMUA_Achr7G00280_001, GSMUA_Achr7G00290_001, GSMUA_Achr7G00300_001, GSMUA_Achr7G00320_001,
GSMUA_Achr7G00340_001, GSMUA_Achr7G00350_001, GSMUA_Achr7G00370_001, GSMUA_Achr7G00400_001, GSMUA_Achr7G00430_001, GSMUA_Achr7G00460_001, GSMUA_Achr7G00480_001, GSMUA_Achr7G00490_001, GSMUA_Achr7G00510_001, GSMUA_Achr7G00530_001, GSMUA_Achr7G00550_001, GSMUA_Achr7G00560_001, GSMUA_Achr7G00590_001, GSMUA_Achr7G00610_001, GSMUA_Achr7G00620_001, GSMUA_Achr7G00630_001, GSMUA_Achr7G00640_001, GSMUA_Achr7G00650_001, GSMUA_Achr7G00660_001, GSMUA_Achr7G00670_001, GSMUA_Achr7G00680_001, GSMUA_Achr7G00700_001, GSMUA_Achr7G00710_001, GSMUA_Achr7G00760_001, GSMUA_Achr7G00770_001,
GSMUA_Achr7G00780_001, GSMUA_Achr7G00790_001, GSMUA_Achr7G00830_001, GSMUA_Achr7G00850_001, GSMUA_Achr7G00860_001, GSMUA_Achr7G00880_001, GSMUA_Achr7G00890_001, GSMUA_Achr7G00920_001, GSMUA_Achr7G00940_001, GSMUA_Achr7G00942_001, GSMUA_Achr7G00950_001, GSMUA_Achr7G00960_001, GSMUA_Achr7G00980_001, GSMUA_Achr7G01000_001, GSMUA_Achr7G01050_001, GSMUA_Achr7G01060_001, GSMUA_Achr7G01130_001, GSMUA_Achr7G01140_001, GSMUA_Achr7G01150_001, GSMUA_Achr7G01160_001, GSMUA_Achr7G01190_001, GSMUA_Achr7G01220_001, GSMUA_Achr7G01240_001, GSMUA_Achr7G01250_001, GSMUA_Achr7G01270_001,
GSMUA_Achr7G01330_001, GSMUA_Achr7G01360_001, GSMUA_Achr7G01380_001, GSMUA_Achr7G01390_001, GSMUA_Achr7G01410_001, GSMUA_Achr7G01470_001, GSMUA_Achr7G01490_001, GSMUA_Achr7G01630_001, GSMUA_Achr7G01640_001, GSMUA_Achr7G01650_001, GSMUA_Achr7G01680_001, GSMUA_Achr7G01800_001, GSMUA_Achr7G01810_001, GSMUA_Achr7G01820_001, GSMUA_Achr7G01830_001, GSMUA_Achr7G01840_001, GSMUA_Achr7G01900_001, GSMUA_Achr7G01960_001, GSMUA_Achr7G02030_001, GSMUA_Achr7G02080_001, GSMUA_Achr7G02090_001, GSMUA_Achr7G02100_001, GSMUA_Achr7G02110_001, GSMUA_Achr7G02160_001, GSMUA_Achr7G02250_001,
GSMUA_Achr7G02290_001, GSMUA_Achr7G02340_001, GSMUA_Achr7G02350_001, GSMUA_Achr7G02360_001, GSMUA_Achr7G02370_001, GSMUA_Achr7G02380_001, GSMUA_Achr7G02390_001, GSMUA_Achr7G02410_001, GSMUA_Achr7G02420_001, GSMUA_Achr7G02440_001, GSMUA_Achr7G02470_001, GSMUA_Achr7G02500_001, GSMUA_Achr7G02560_001, GSMUA_Achr7G02580_001, GSMUA_Achr7G02590_001, GSMUA_Achr7G02610_001, GSMUA_Achr7G02620_001, GSMUA_Achr7G02630_001, GSMUA_Achr7G02680_001, GSMUA_Achr7G02700_001, GSMUA_Achr7G02740_001, GSMUA_Achr7G02770_001, GSMUA_Achr7G02800_001, GSMUA_Achr7G02810_001, GSMUA_Achr7G02820_001,
GSMUA_Achr7G02950_001, GSMUA_Achr7G02970_001, GSMUA_Achr7G02980_001, GSMUA_Achr7G03060_001, GSMUA_Achr7G03080_001, GSMUA_Achr7G03190_001, GSMUA_Achr7G03200_001, GSMUA_Achr7G03260_001, GSMUA_Achr7G03280_001, GSMUA_Achr7G03300_001, GSMUA_Achr7G03340_001, GSMUA_Achr7G03370_001, GSMUA_Achr7G03400_001, GSMUA_Achr7G03420_001, GSMUA_Achr7G03430_001, GSMUA_Achr7G03450_001, GSMUA_Achr7G03490_001, GSMUA_Achr7G03540_001, GSMUA_Achr7G03560_001, GSMUA_Achr7G03580_001, GSMUA_Achr7G03600_001, GSMUA_Achr7G03640_001, GSMUA_Achr7G03650_001, GSMUA_Achr7G03670_001, GSMUA_Achr7G03680_001,
GSMUA_Achr7G03700_001, GSMUA_Achr7G03730_001, GSMUA_Achr7G03740_001, GSMUA_Achr7G03750_001, GSMUA_Achr7G03760_001, GSMUA_Achr7G03770_001, GSMUA_Achr7G03780_001, GSMUA_Achr7G03790_001, GSMUA_Achr7G03810_001, GSMUA_Achr7G03830_001, GSMUA_Achr7G03840_001, GSMUA_Achr7G03860_001, GSMUA_Achr7G03920_001, GSMUA_Achr7G03930_001, GSMUA_Achr7G03940_001, GSMUA_Achr7G03950_001, GSMUA_Achr7G03980_001, GSMUA_Achr7G04040_001, GSMUA_Achr7G04050_001, GSMUA_Achr7G04060_001, GSMUA_Achr7G04070_001, GSMUA_Achr7G04120_001, GSMUA_Achr7G04130_001, GSMUA_Achr7G04140_001, GSMUA_Achr7G04180_001,
GSMUA_Achr7G04232_001, GSMUA_Achr7G04260_001, GSMUA_Achr7G04320_001, GSMUA_Achr7G04330_001, GSMUA_Achr7G04380_001, GSMUA_Achr7G04410_001, GSMUA_Achr7G04430_001, GSMUA_Achr7G04450_001, GSMUA_Achr7G04460_001, GSMUA_Achr7G04470_001, GSMUA_Achr7G04500_001, GSMUA_Achr7G04510_001, GSMUA_Achr7G04520_001, GSMUA_Achr7G04550_001, GSMUA_Achr7G04580_001, GSMUA_Achr7G04600_001, GSMUA_Achr7G04620_001, GSMUA_Achr7G04630_001, GSMUA_Achr7G04660_001, GSMUA_Achr7G04690_001, GSMUA_Achr7G04700_001, GSMUA_Achr7G04710_001, GSMUA_Achr7G04720_001, GSMUA_Achr7G04740_001, GSMUA_Achr7G04760_001,
GSMUA_Achr7G04770_001, GSMUA_Achr7G04810_001, GSMUA_Achr7G04840_001, GSMUA_Achr7G04850_001, GSMUA_Achr7G04910_001, GSMUA_Achr7G04950_001, GSMUA_Achr7G04960_001, GSMUA_Achr7G05020_001, GSMUA_Achr7G05030_001, GSMUA_Achr7G05040_001, GSMUA_Achr7G05070_001, GSMUA_Achr7G05080_001, GSMUA_Achr7G05100_001, GSMUA_Achr7G05110_001, GSMUA_Achr7G05120_001, GSMUA_Achr7G05150_001, GSMUA_Achr7G05160_001, GSMUA_Achr7G05170_001, GSMUA_Achr7G05180_001, GSMUA_Achr7G05200_001, GSMUA_Achr7G05220_001, GSMUA_Achr7G05222_001, GSMUA_Achr7G05223_001, GSMUA_Achr7G05250_001, GSMUA_Achr7G05260_001,
GSMUA_Achr7G05270_001, GSMUA_Achr7G05290_001, GSMUA_Achr7G05300_001, GSMUA_Achr7G05310_001, GSMUA_Achr7G05330_001, GSMUA_Achr7G05380_001, GSMUA_Achr7G05390_001, GSMUA_Achr7G05400_001, GSMUA_Achr7G05410_001, GSMUA_Achr7G05420_001, GSMUA_Achr7G05430_001, GSMUA_Achr7G05440_001, GSMUA_Achr7G05470_001, GSMUA_Achr7G05490_001, GSMUA_Achr7G05520_001, GSMUA_Achr7G05540_001, GSMUA_Achr7G05630_001, GSMUA_Achr7G05700_001, GSMUA_Achr7G05720_001, GSMUA_Achr7G05730_001, GSMUA_Achr7G05810_001, GSMUA_Achr7G05812_001, GSMUA_Achr7G05830_001, GSMUA_Achr7G05850_001, GSMUA_Achr7G05860_001,
GSMUA_Achr7G05880_001, GSMUA_Achr7G05900_001, GSMUA_Achr7G05910_001, GSMUA_Achr7G05930_001, GSMUA_Achr7G05980_001, GSMUA_Achr7G05990_001, GSMUA_Achr7G06050_001, GSMUA_Achr7G06070_001, GSMUA_Achr7G06080_001, GSMUA_Achr7G06090_001, GSMUA_Achr7G06110_001, GSMUA_Achr7G06130_001, GSMUA_Achr7G06150_001, GSMUA_Achr7G06210_001, GSMUA_Achr7G06220_001, GSMUA_Achr7G06250_001, GSMUA_Achr7G06330_001, GSMUA_Achr7G06340_001, GSMUA_Achr7G06390_001, GSMUA_Achr7G06400_001, GSMUA_Achr7G06410_001, GSMUA_Achr7G06420_001, GSMUA_Achr7G06450_001, GSMUA_Achr7G06470_001, GSMUA_Achr7G06490_001,
GSMUA_Achr7G06520_001, GSMUA_Achr7G06550_001, GSMUA_Achr7G06580_001, GSMUA_Achr7G06590_001, GSMUA_Achr7G06600_001, GSMUA_Achr7G06630_001, GSMUA_Achr7G06650_001, GSMUA_Achr7G06660_001, GSMUA_Achr7G06752_001, GSMUA_Achr7G06800_001, GSMUA_Achr7G06810_001, GSMUA_Achr7G06830_001, GSMUA_Achr7G06840_001, GSMUA_Achr7G06860_001, GSMUA_Achr7G06870_001, GSMUA_Achr7G06920_001, GSMUA_Achr7G06940_001, GSMUA_Achr7G06950_001, GSMUA_Achr7G06960_001, GSMUA_Achr7G06970_001, GSMUA_Achr7G06990_001, GSMUA_Achr7G07020_001, GSMUA_Achr7G07030_001, GSMUA_Achr7G07060_001, GSMUA_Achr7G07080_001,
GSMUA_Achr7G07110_001, GSMUA_Achr7G07120_001, GSMUA_Achr7G07130_001, GSMUA_Achr7G07200_001, GSMUA_Achr7G07280_001, GSMUA_Achr7G07310_001, GSMUA_Achr7G07340_001, GSMUA_Achr7G07360_001, GSMUA_Achr7G07370_001, GSMUA_Achr7G07410_001, GSMUA_Achr7G07420_001, GSMUA_Achr7G07440_001, GSMUA_Achr7G07530_001, GSMUA_Achr7G07550_001, GSMUA_Achr7G07560_001, GSMUA_Achr7G07570_001, GSMUA_Achr7G07640_001, GSMUA_Achr7G07660_001, GSMUA_Achr7G07710_001, GSMUA_Achr7G07720_001, GSMUA_Achr7G07730_001, GSMUA_Achr7G07740_001, GSMUA_Achr7G07790_001, GSMUA_Achr7G07830_001, GSMUA_Achr7G07880_001,
GSMUA_Achr7G07890_001, GSMUA_Achr7G07930_001, GSMUA_Achr7G07940_001, GSMUA_Achr7G07970_001, GSMUA_Achr7G07990_001, GSMUA_Achr7G08010_001, GSMUA_Achr7G08012_001, GSMUA_Achr7G08022_001, GSMUA_Achr7G08030_001, GSMUA_Achr7G08050_001, GSMUA_Achr7G08070_001, GSMUA_Achr7G08100_001, GSMUA_Achr7G08120_001, GSMUA_Achr7G08140_001, GSMUA_Achr7G08150_001, GSMUA_Achr7G08210_001, GSMUA_Achr7G08230_001, GSMUA_Achr7G08250_001, GSMUA_Achr7G08270_001, GSMUA_Achr7G08310_001, GSMUA_Achr7G08320_001, GSMUA_Achr7G08350_001, GSMUA_Achr7G08380_001, GSMUA_Achr7G08400_001, GSMUA_Achr7G08420_001,
GSMUA_Achr7G08460_001, GSMUA_Achr7G08480_001, GSMUA_Achr7G08510_001, GSMUA_Achr7G08560_001, GSMUA_Achr7G08590_001, GSMUA_Achr7G08610_001, GSMUA_Achr7G08660_001, GSMUA_Achr7G08670_001, GSMUA_Achr7G08680_001, GSMUA_Achr7G08700_001, GSMUA_Achr7G08710_001, GSMUA_Achr7G08740_001, GSMUA_Achr7G08750_001, GSMUA_Achr7G08800_001, GSMUA_Achr7G08810_001, GSMUA_Achr7G08820_001, GSMUA_Achr7G08870_001, GSMUA_Achr7G08900_001, GSMUA_Achr7G08920_001, GSMUA_Achr7G08940_001, GSMUA_Achr7G08950_001, GSMUA_Achr7G08960_001, GSMUA_Achr7G08990_001, GSMUA_Achr7G09030_001, GSMUA_Achr7G09040_001,
GSMUA_Achr7G09070_001, GSMUA_Achr7G09080_001, GSMUA_Achr7G09130_001, GSMUA_Achr7G09150_001, GSMUA_Achr7G09160_001, GSMUA_Achr7G09310_001, GSMUA_Achr7G09320_001, GSMUA_Achr7G09330_001, GSMUA_Achr7G09340_001, GSMUA_Achr7G09350_001, GSMUA_Achr7G09370_001, GSMUA_Achr7G09380_001, GSMUA_Achr7G09430_001, GSMUA_Achr7G09480_001, GSMUA_Achr7G09490_001, GSMUA_Achr7G09510_001, GSMUA_Achr7G09570_001, GSMUA_Achr7G09590_001, GSMUA_Achr7G09610_001, GSMUA_Achr7G09620_001, GSMUA_Achr7G09630_001, GSMUA_Achr7G09640_001, GSMUA_Achr7G09650_001, GSMUA_Achr7G09660_001, GSMUA_Achr7G09690_001

Regulon: GSMUA_Achr7G27540_001 targets
